D-alanine biosynthesis in Trueperella bernardiae

Class: Amino-acid biosynthesis. Proteins placed by automatic annotation (unreviewed entries).

Sub-pathway: D-alanine from L-alanine
Step 1 of 1: alanine racemase (EC 5.1.1.1). Genes: alr (AQZ59_00971, A0A0W1KK37)
  L-alanine = D-alanine [RHEA:20249]
